Organism: Chenopodium quinoa
Source: MapMan bin assignment (PLAZA 5.0)

Genes assigned to this bin (6):
- AUR62022131
- AUR62038865
- LOC110687824 (asparagine--tRNA ligase, cytoplasmic 2-like)
- LOC110712870 (asparagine--tRNA ligase, chloroplastic/mitochondrial-like)
- LOC110727053 (asparagine--tRNA ligase, cytoplasmic 1-like)
- LOC110732783 (asparagine--tRNA ligase, chloroplastic/mitochondrial-like)

MapMan bin: Protein biosynthesis > aminoacyl-tRNA synthetase activities > asparagine-tRNA ligase
Identifier: 17.2.3
Parent bin: Protein biosynthesis > aminoacyl-tRNA synthetase activities
